# Protein translocation > mitochondrion > outer mitochondrion membrane TOM translocation system > component OM64

Organism: Magnolia biondii
Source: MapMan bin assignment (PLAZA 5.0)

Genes assigned to this bin (1):
- MBI05_g39043_MAGBIO

Identifier: 23.2.1.7
Parent bin: Protein translocation > mitochondrion > outer mitochondrion membrane TOM translocation system
